Organism: Echinostoma caproni. Proteins placed by automatic annotation (unreviewed entries).

Other members. Genes: ECPE_LOCUS9644 (A0A183ARQ9)

Pathway: L-methionine biosynthesis via de novo pathway (amino-acid biosynthesis) in Echinostoma caproni.
